Auxin transport

Organism: Fraxinus excelsior (European ash)
Source: Plant Reactome R-FEX-8868860; GO: auxin transport (GO:0060918)

Inferred computationally, by protein orthology, from the curated rice pathway; names of forms and residue numbers follow that pathway's proteins.

Part of: Hormone signaling, transport, and metabolism
Sub-pathways:
- Polar auxin transport
- Intracellular auxin transport

Members (sub-pathways included) (24): FRAEX38873_v2_000009040, FRAEX38873_v2_000015580, FRAEX38873_v2_000024250, FRAEX38873_v2_000039010, FRAEX38873_v2_000047640, FRAEX38873_v2_000063810, FRAEX38873_v2_000087840, FRAEX38873_v2_000119610, FRAEX38873_v2_000143990, FRAEX38873_v2_000153480, FRAEX38873_v2_000158540, FRAEX38873_v2_000161090, FRAEX38873_v2_000174520, FRAEX38873_v2_000189220, FRAEX38873_v2_000194450, FRAEX38873_v2_000204110, FRAEX38873_v2_000246100, FRAEX38873_v2_000273780, FRAEX38873_v2_000280680, FRAEX38873_v2_000283310, FRAEX38873_v2_000301490, FRAEX38873_v2_000306800, FRAEX38873_v2_000381200, FRAEX38873_v2_000383280